Pyruvate metabolism - Methanolacinia petrolearia
KEGG pathway mpi00620
Organism: Methanolacinia petrolearia (Prokaryotes > Archaea > Methanobacteriota > Methanolacinia)
Genes are placed on KEGG's reference pathway by orthology. The organism may not use every step.
Class: Metabolism > Carbohydrate metabolism

[CAM (Crassulacean acid metabolism), dark (module M00168, complete in this genome)]
Step 1: Phosphoenolpyruvate + CO2 => Oxaloacetate. Orthophosphate + Oxaloacetate <=> H2O + Phosphoenolpyruvate + CO2 (R00345, EC 4.1.1.31). Catalysed by phosphoenolpyruvate carboxylase: Mpet_0728.
Step 2: Oxaloacetate <=> (S)-Malate. (S)-Malate + NAD+ <=> Oxaloacetate + NADH + H+ (R00342, EC 1.1.1.37). Catalysed by malate dehydrogenase: Mpet_0162, Mpet_1928.

[Further reactions]
Pyruvate <=> Acetyl-CoA. 2 Reduced ferredoxin + Acetyl-CoA + CO2 + 2 H+ <=> 2 Oxidized ferredoxin + Pyruvate + CoA (R01196, EC 1.2.7.1, 1.2.7.11). Catalysed by pyruvate ferredoxin oxidoreductase alpha subunit: Mpet_0569, Mpet_2665; pyruvate ferredoxin oxidoreductase beta subunit: Mpet_0568, Mpet_2666; pyruvate ferredoxin oxidoreductase delta subunit: Mpet_0571, Mpet_2664; pyruvate ferredoxin oxidoreductase gamma subunit: Mpet_0570, Mpet_2663; 2-oxoglutarate/2-oxoacid ferredoxin oxidoreductase subunit alpha: Mpet_1798, Mpet_2273; 2-oxoglutarate/2-oxoacid ferredoxin oxidoreductase subunit beta: Mpet_1797, Mpet_2272.
Enzyme N6-(dihydrolipoyl)lysine <=> Enzyme N6-(lipoyl)lysine. Enzyme N6-(dihydrolipoyl)lysine + NAD+ <=> Enzyme N6-(lipoyl)lysine + NADH + H+ (R07618, EC 1.8.1.4). Catalysed by dihydrolipoyl dehydrogenase: Mpet_2599.
Pyruvate <=> Phosphoenolpyruvate. ATP + Pyruvate + H2O <=> AMP + Phosphoenolpyruvate + Orthophosphate (R00199, EC 2.7.9.2). Catalysed by pyruvate, water dikinase: Mpet_0342.
Acetyl phosphate => Acetate. Acetyl phosphate + H2O <=> Acetate + Orthophosphate (R00317, EC 3.6.1.7). Catalysed by acylphosphatase: Mpet_0408.
Acetate <=> Acetyl adenylate. ATP + Acetate <=> Diphosphate + Acetyl adenylate (R00316, EC 6.2.1.1). Catalysed by acetyl-CoA synthetase: Mpet_1079, Mpet_1080, Mpet_2627.
Acetyl adenylate <=> Acetyl-CoA. Acetyl adenylate + CoA <=> AMP + Acetyl-CoA (R00236, EC 6.2.1.1). Catalysed by acetyl-CoA synthetase: Mpet_1079, Mpet_1080, Mpet_2627.
Acetyl-CoA => Acetoacetyl-CoA. 2 Acetyl-CoA <=> CoA + Acetoacetyl-CoA (R00238, EC 2.3.1.9). Catalysed by acetyl-CoA C-acetyltransferase: Mpet_0551.
Acetyl-CoA => (R)-2-Hydroxybutane-1,2,4-tricarboxylate. Acetyl-CoA + H2O + 2-Oxoglutarate <=> (R)-2-Hydroxybutane-1,2,4-tricarboxylate + CoA (R00271, EC 2.3.3.14). Catalysed by methanogen homocitrate synthase: Mpet_2488.
(S)-Malate <=> Pyruvate. (S)-Malate + NAD+ <=> Pyruvate + CO2 + NADH + H+ (R00214, EC 1.1.1.38). Catalysed by malate dehydrogenase (oxaloacetate-decarboxylating): Mpet_1092, Mpet_1335.
Pyruvate => Oxaloacetate. ATP + Pyruvate + HCO3- <=> ADP + Orthophosphate + Oxaloacetate (R00344, EC 6.4.1.1). Catalysed by pyruvate carboxylase subunit A: Mpet_1712; pyruvate carboxylase subunit B: Mpet_1711.
Acetyl-CoA => alpha-Isopropylmalate. alpha-Isopropylmalate + CoA <=> Acetyl-CoA + 3-Methyl-2-oxobutanoic acid + H2O (R01213, EC 2.3.3.13). Catalysed by 2-isopropylmalate synthase: Mpet_1076.
(S)-Malate <=> Fumarate. (S)-Malate <=> Fumarate + H2O (R01082, EC 4.2.1.2). Catalysed by fumarate hydratase subunit alpha: Mpet_2276; fumarate hydratase subunit beta: Mpet_2275; fumarate hydratase, class II: Mpet_1091.
(R)-S-Lactoylglutathione => (R)-Lactate. (R)-S-Lactoylglutathione + H2O <=> Glutathione + (R)-Lactate (R01736, EC 3.1.2.6). Catalysed by hydroxyacylglutathione hydrolase: Mpet_0324.

[Other genes on the map]
Mpet_2048: Rhodanese domain protein

[Modules complete in this genome]
CAM (Crassulacean acid metabolism), dark (M00168)
Pyruvate oxidation, pyruvate => acetyl-CoA (M00307)
